Fatty acid biosynthesis in Leucobacter luti

Class: Lipid metabolism. Proteins placed by automatic annotation (unreviewed entries).

Member: beta-ketoacyl-[acyl-carrier-protein] synthase III (EC 2.3.1.180). Genes: fabH (EV139_2299, A0A4Q7TVC6), fabH (EDF62_2720, A0A4R6RTR8)
  malonyl-[ACP] + acetyl-CoA + H(+) = 3-oxobutanoyl-[ACP] + CO2 + CoA [RHEA:12080]
Member: beta-ketoacyl-[acyl-carrier-protein] synthase I (EC 2.3.1.41); beta-ketoacyl-[acyl-carrier-protein] synthase II (EC 2.3.1.179). Genes: EV139_2297 (A0A4Q7TYW6), EDF62_2722 (A0A4R6RVL6)
  a fatty acyl-[ACP] + malonyl-[ACP] + H(+) = a 3-oxoacyl-[ACP] + holo-[ACP] + CO2 [RHEA:22836]
  (9Z)-hexadecenoyl-[ACP] + malonyl-[ACP] + H(+) = 3-oxo-(11Z)-octadecenoyl-[ACP] + holo-[ACP] + CO2 [RHEA:55040]
Other members. Genes: acpP (EV139_2298, A0A4Q7TVZ9), acpP (EDF62_2721, A0A4R6RV31)
